Galactose metabolism in Pseudohongiella spirulinae

Class: Carbohydrate metabolism. Proteins placed by automatic annotation (unreviewed entries).

Member: UDP-glucose 4-epimerase (EC 5.1.3.2). Genes: PS2015_1757 (A0A0S2KDL4)
  UDP-alpha-D-glucose = UDP-alpha-D-galactose [RHEA:22168]
